Organism: Homo sapiens

Components:
1. ABT1 (Activator of basal transcription 1, UniProt Q9ULW3)
2. DDX49 (Probable ATP-dependent RNA helicase DDX49, UniProt Q9Y6V7)

hu.MAP: huMAP3_09740.1
Evidence: machine learning method evidence used in automatic assertion (ECO:0008004)

Complex: Predicted complex ABT1-DDX49
Complex Portal accession: CPX-22409